Pyridoxal 5'-phosphate salvage in Cryobacterium arcticum

Class: Cofactor metabolism. Proteins placed by automatic annotation (unreviewed entries).

Sub-pathway: pyridoxal 5'-phosphate from pyridoxal
Step 1 of 1: pyridoxal kinase (EC 2.7.1.35). Genes: pdxY (CTB96_04945, A0A318A1S0)
  pyridoxal + ATP = pyridoxal 5'-phosphate + ADP + H(+) [RHEA:10224]
